MapMan bin: RNA processing > RNA modification > snRNA maturation > DSP snRNA processing complex > component DSP4
Species: Glycine max
Database: MapMan bin assignment (MapMan store resource 533)
Identifier: 16.2.3.1.4
Parent bin: RNA processing > RNA modification > snRNA maturation > DSP snRNA processing complex

Genes assigned to this bin (1):
- LOC100797797 (integrator complex subunit 9)
